L-threonine biosynthesis in Metabacillus mangrovi

Class: Amino-acid biosynthesis. Proteins placed by automatic annotation (unreviewed entries).

Sub-pathway: L-threonine from L-aspartate
Step 1 of 5: aspartate kinase (EC 2.7.2.4). Genes: dapG (GKZ89_05190, A0A7X2V3K8), GKZ89_05815 (A0A7X2V4A8)
  L-aspartate + ATP = 4-phospho-L-aspartate + ADP [RHEA:23776]
Step 2 of 5: aspartate-semialdehyde dehydrogenase (EC 1.2.1.11). Genes: asd (GKZ89_05185, A0A7X2S3Y1)
  L-aspartate 4-semialdehyde + phosphate + NADP(+) = 4-phospho-L-aspartate + NADPH + H(+) [RHEA:24284]
Step 3 of 5: homoserine dehydrogenase (EC 1.1.1.3). Genes: GKZ89_10645 (A0A7X2V5A9)
  L-homoserine + NADP(+) = L-aspartate 4-semialdehyde + NADPH + H(+) [RHEA:15761]
Step 4 of 5: homoserine kinase (EC 2.7.1.39). Genes: thrB (GKZ89_10635, A0A7X2S602)
  L-homoserine + ATP = O-phospho-L-homoserine + ADP + H(+) [RHEA:13985]
Step 5 of 5: threonine synthase (EC 4.2.3.1). Genes: GKZ89_10640 (A0A7X2V4K1)
  O-phospho-L-homoserine + H2O = L-threonine + phosphate [RHEA:10840]
